ABC transporters - Candidatus Desulfobacillus denitrificans
KEGG pathway ddz02010
Organism: Candidatus Desulfobacillus denitrificans (Prokaryotes > Bacteria > Betaproteobacteria > Desulfobacillus)
Projected from a reference pathway through KEGG orthologs, so not all of it need apply to this organism.
Class: Environmental Information Processing > Membrane transport

## Interactions and regulation (reference wiring, genes placed by orthology)
Key: -> activation, -| inhibition, => induced expression, =| repressed expression, --- binding, -+- dissociation, ..> indirect effect, -/- lost interaction, ... state change.
Orthophosphate is linked to the complex of DSYM_24540 [pstB] + DSYM_24550 [pstA] + DSYM_24560 [pstC] + DSYM_24570 [pstS] (relation type not given)
Lipopolysaccharide is linked to the complex of DSYM_02560 [wzt] + DSYM_02550 [wzm] (relation type not given)
L-Glutamate/L-Aspartate is linked to the complex of DSYM_26200 [gltL] + DSYM_26180 [gltJ] + DSYM_26190 [gltK] + DSYM_26170 [gltI] (relation type not given)
Lipo-oligosaccharide is linked to the complex of DSYM_29920 [nodI] + DSYM_29930 [nodJ] (relation type not given)
Fe3+ is linked to the complex of DSYM_13210 [afuC] + DSYM_13220 [afuB] + DSYM_13240 [afuA] (relation type not given)
Molybdate is linked to the complex of DSYM_08500 [modC] + DSYM_08510 [modB] + DSYM_08520 [modA]/DSYM_13490 [modA] (relation type not given)
Lipoprotein is linked to the complex of DSYM_19580 [lolD] + DSYM_19590 [lolC_E_F] (relation type not given)
Lipopolysaccharide is linked to the complex of DSYM_30050 [lptB] + DSYM_22950 [lptG] + DSYM_22960 [lptF] (relation type not given)
Heme is linked to the complex of DSYM_27840 [ccmA] + DSYM_27850 [ccmB] + DSYM_27860 [ccmC] (relation type not given)
L-Valine/L-Leucine/L-Isoleucine is linked to the complex of DSYM_12110 [livF] group (DSYM_12110 [livF], DSYM_13660 [livF], DSYM_19270 [livF], DSYM_23860 [livF], DSYM_26850 [livF], DSYM_30960 [livF], DSYM_01220 [livF], DSYM_01860 [livF]) + DSYM_30970 [livG] group (DSYM_30970 [livG], DSYM_12100 [livG], DSYM_13650 [livG], DSYM_19280 [livG], DSYM_23870 [livG], DSYM_26890 [livG], DSYM_01210 [livG], DSYM_01870 [livG]) + DSYM_12140 [livM] group (DSYM_12140 [livM], DSYM_13640 [livM], DSYM_19290 [livM], DSYM_23840 [livM], DSYM_26870 [livM], DSYM_30970 [livG], DSYM_01200 [livM], DSYM_01880 [livM]) + DSYM_12130 [livH] group (DSYM_12130 [livH], DSYM_13630 [livH], DSYM_19300 [livH], DSYM_23850 [livH], DSYM_26880 [livH], DSYM_30980 [livH], DSYM_01190 [livH], DSYM_01890 [livH]) + DSYM_12120 [livK] group (DSYM_12120 [livK], DSYM_13620 [livK], DSYM_16500 [livK], DSYM_19310 [livK], DSYM_23770 [livK], DSYM_23880 [livK], DSYM_26860 [livK], DSYM_30990 [livK], DSYM_01180 [livK], DSYM_01840 [livK], DSYM_02060 [livK]) (relation type not given)
Phospholipid is linked to the complex of DSYM_12040 [mlaF] group (DSYM_12040 [mlaF], DSYM_03600 [mlaF], DSYM_06100 [mlaF], DSYM_06290 [mlaF]) + DSYM_12030 [mlaE]/DSYM_03590 [mlaE]/DSYM_06110 [mlaE] + DSYM_06140 [mlaC] + DSYM_12050 [mlaD]/DSYM_06120 [mlaD]/DSYM_03610 [mlaD] + DSYM_06150 [mlaB] (relation type not given)
Cobalt ion is linked to the complex of DSYM_18890 [cbiQ] + DSYM_18900 [cbiM] + DSYM_18880 [cbiO] (relation type not given)
Nickel is linked to the complex of DSYM_18890 [cbiQ] + DSYM_18900 [cbiM] + DSYM_18880 [cbiO] + DSYM_18930 [cbiK] (relation type not given)

## Genes
DSYM_08520: molybdenum ABC transporter, periplasmic molybdate-binding protein [K02020]
DSYM_13490: molybdenum ABC transporter substrate-binding protein [K02020]
DSYM_08510: molybdate ABC transporter permease subunit [K02018]
DSYM_08500: ABC transporter related protein [K02017; EC 7.3.2.5]
DSYM_13240: Fe(3+) ABC transporter substrate-binding protein [K02012]
DSYM_13220: iron ABC transporter permease [K02011]
DSYM_13210: ABC transporter ATP-binding protein [K02010; EC 7.2.2.7]
DSYM_06140: conserved hypothetical protein [K07323]
DSYM_12050: ABC-type transporter Mla maintaining outer membrane lipid asymmetry [K02067]
DSYM_06120: outer membrane lipid asymmetry maintenance protein MlaD [K02067]
DSYM_03610: paraquat-inducible protein B [K02067]
DSYM_12030: ABC transporter permease [K02066]
DSYM_03590: ABC-type transporter Mla [K02066]
DSYM_06110: ABC transporter permease [K02066]
DSYM_06150: conserved hypothetical protein [K07122]
DSYM_12040: ABC transporter ATP-binding protein [K02065]
DSYM_03600: polyamine ABC transporter ATP-binding protein [K02065]
DSYM_06100: ABC transporter ATP-binding protein [K02065]
DSYM_06290: ABC transporter ATP-binding protein [K02065]
DSYM_24570: pstS family phosphate ABC transporter substrate-binding protein [K02040]
DSYM_24560: phosphate ABC transporter permease PstC [K02037]
DSYM_24550: phosphate ABC transporter permease PstA [K02038]
DSYM_24540: phosphate ABC transporter ATP-binding protein [K02036; EC 7.3.2.1]
DSYM_26170: amino acid ABC transporter substrate-binding protein [K10001]
DSYM_26190: amino acid ABC transporter permease [K10002]
DSYM_26180: amino acid ABC transporter permease [K10003]
DSYM_26200: amino acid ABC transporter ATP-binding protein [K10004; EC 7.4.2.1]
DSYM_12120: ABC transporter permease [K01999]
DSYM_13620: twin-arginine translocation pathway signal protein [K01999]
DSYM_16500: branched-chain amino acid ABC transporter substrate-binding protein [K01999]
DSYM_19310: ABC transporter permease [K01999]
DSYM_23770: branched-chain amino acid ABC transporter substrate-binding protein [K01999]
DSYM_23880: ABC transporter permease [K01999]
DSYM_26860: ABC transporter permease [K01999]
DSYM_30990: ABC transporter substrate-binding protein [K01999]
DSYM_01180: branched-chain amino acid ABC transporter substrate-binding protein [K01999]
DSYM_01840: ABC transporter substrate-binding protein [K01999]
DSYM_02060: branched-chain amino acid ABC transporter substrate-binding protein [K01999]
DSYM_12130: branched-chain amino acid ABC transporter permease [K01997]
DSYM_13630: branched-chain amino acid ABC transporter permease [K01997]
DSYM_19300: branched-chain amino acid ABC transporter permease [K01997]
DSYM_23850: branched-chain amino acid ABC transporter permease [K01997]
DSYM_26880: branched-chain amino acid ABC transporter permease [K01997]
DSYM_30980: branched-chain amino acid ABC transporter permease [K01997]
DSYM_01190: branched-chain amino acid ABC transporter permease [K01997]
DSYM_01890: branched-chain amino acid ABC transporter permease [K01997]
DSYM_12140: branched-chain amino acid ABC transporter permease [K01998]
DSYM_13640: branched-chain amino acid ABC transporter permease [K01998]
DSYM_19290: branched-chain amino acid ABC transporter permease, partial [K01998]
DSYM_23840: branched-chain amino acid ABC transporter permease [K01998]
DSYM_26870: branched-chain amino acid ABC transporter permease, partial [K01998]
DSYM_30970: branched-chain amino acid ABC transporter ATP-binding protein/permease [K01995, K01998]
DSYM_01200: ABC transporter ATP-binding protein [K01998]
DSYM_01880: branched-chain amino acid ABC transporter permease [K01998]
DSYM_12100: ABC transporter ATP-binding protein [K01995]
DSYM_13650: ABC transporter ATP-binding protein [K01995]
DSYM_19280: ABC transporter ATP-binding protein [K01995]
DSYM_23870: ABC transporter ATP-binding protein [K01995]
DSYM_26890: ABC transporter ATP-binding protein [K01995]
DSYM_01210: ABC transporter ATP-binding protein [K01995]
DSYM_01870: ABC transporter ATP-binding protein [K01995]
DSYM_12110: ABC transporter ATP-binding protein [K01996]
DSYM_13660: ABC transporter ATP-binding protein [K01996]
DSYM_19270: ABC transporter ATP-binding protein [K01996]
DSYM_23860: ABC transporter ATP-binding protein [K01996]
DSYM_26850: ABC transporter ATP-binding protein [K01996]
DSYM_30960: ABC transporter ATP-binding protein [K01996]
DSYM_01220: ABC transporter ATP-binding protein [K01996]
DSYM_01860: ABC transporter ATP-binding protein [K01996]
DSYM_18900: cobalamin biosynthesis protein CbiM [K02007]
DSYM_18890: ABC transporter permease [K02008]
DSYM_18880: ABC transporter [K02006]
DSYM_18930: conserved hypothetical protein [K10094]
DSYM_18920: conserved hypothetical protein [K16915]
DSYM_02550: ABC transporter permease [K09690]
DSYM_02560: ABC transporter ATP-binding protein [K09691; EC 7.5.2.14]
DSYM_29930: nodulation protein NodJ [K09694]
DSYM_29920: nodulation factor ABC transporter ATP-binding protein NodI [K09695]
DSYM_19590: lipoprotein-releasing ABC transporter permease subunit [K09808]
DSYM_19580: lipoprotein releasing system, ATP-binding protein [K09810; EC 7.6.2.-]
DSYM_27870: heme exporter protein CcmD [K02196]
DSYM_27860: heme ABC transporter permease [K02195]
DSYM_27850: heme exporter protein CcmB [K02194]
DSYM_27840: heme ABC exporter ATP-binding protein CcmA [K02193; EC 7.6.2.5]
DSYM_22960: LPS export ABC transporter permease LptF [K07091]
DSYM_22950: LPS export ABC transporter permease LptG [K11720]
DSYM_30050: LPS export ABC transporter ATP-binding protein [K06861; EC 7.5.2.5]
DSYM_02990: ABC transporter permease [K09811]
DSYM_03000: ATP-binding cassette domain-containing protein [K09812]
DSYM_19820: lipid A export permease/ATP-binding protein MsbA [K11085; EC 7.5.2.6]
DSYM_26160: ABC transporter ATP-binding protein/permease [K24821]
DSYM_13920: ABC transporter ATP-binding protein/permease [K02471]
